# PGSC0003DMG400014845 targets

Organism: Solanum tuberosum
Source: PlantRegMap
Method: promoter motif matches that lie in conserved elements or pass the FunTFBS conservation filter

Targets with a functional binding site (FunTFBS) (11):
PGSC0003DMG400037524 PGSC0003DMG400017451 PGSC0003DMG400005001 PGSC0003DMG400013467 PGSC0003DMG402006684 PGSC0003DMG400000729 PGSC0003DMG400023518 PGSC0003DMG402023580 PGSC0003DMG400025833 PGSC0003DMG400013466 PGSC0003DMG400006029

Targets with a motif in a conserved element (48):
PGSC0003DMG400029556 PGSC0003DMG400006193 PGSC0003DMG400022089 PGSC0003DMG400030471 PGSC0003DMG400027549 PGSC0003DMG400019595 PGSC0003DMG401023373 PGSC0003DMG400000836 PGSC0003DMG400027546 PGSC0003DMG400031834 PGSC0003DMG400028995 PGSC0003DMG400014149 PGSC0003DMG403007553 PGSC0003DMG400044116 PGSC0003DMG400006344 PGSC0003DMG401019255 PGSC0003DMG400004080 PGSC0003DMG400015816 PGSC0003DMG400027566 PGSC0003DMG400014649 PGSC0003DMG400041136 PGSC0003DMG400017324 PGSC0003DMG400006400 PGSC0003DMG400026174 PGSC0003DMG400012607
PGSC0003DMG400027786 PGSC0003DMG400006921 PGSC0003DMG400006211 PGSC0003DMG400015165 PGSC0003DMG400010444 PGSC0003DMG403003154 PGSC0003DMG400026852 PGSC0003DMG400006168 PGSC0003DMG400021459 PGSC0003DMG400025266 PGSC0003DMG400031753 PGSC0003DMG400030728 PGSC0003DMG400004792 PGSC0003DMG400014292 PGSC0003DMG400011846 PGSC0003DMG401007052 PGSC0003DMG400027570 PGSC0003DMG400026242 PGSC0003DMG400012316 PGSC0003DMG400003932 PGSC0003DMG400004833 PGSC0003DMG402028513 PGSC0003DMG401027553
